Acetyl-CoA biosynthesis in Bacteroides salyersiae CL02T12C01

Class: Metabolic intermediate biosynthesis. Proteins placed by automatic annotation (unreviewed entries).

Sub-pathway: acetyl-CoA from acetate
Step 1 of 2: acetate kinase (EC 2.7.2.1). Genes: ackA (HMPREF1071_01162, I9TF22)
  acetate + ATP = acetyl phosphate + ADP [RHEA:11352]
